UDP-alpha-D-glucuronate biosynthesis in Guptibacillus hwajinpoensis

Class: Nucleotide-sugar biosynthesis. Proteins placed by automatic annotation (unreviewed entries).

Sub-pathway: UDP-alpha-D-glucuronate from UDP-alpha-D-glucose
Step 1 of 1: UDP-glucose 6-dehydrogenase (EC 1.1.1.22). Genes: AB986_15740 (A0A0J6CVW1), AB986_13530 (A0A0J6CY06), AB986_06340 (A0A0J6D3M0)
  UDP-alpha-D-glucose + 2 NAD(+) + H2O = UDP-alpha-D-glucuronate + 2 NADH + 3 H(+) [RHEA:23596]
